Complex: Predicted complex CLIC2-CLIC5-OGFOD1-TPRN
Organism: Homo sapiens
Complex Portal accession: CPX-10965

Components:
1. CLIC2 (Chloride intracellular channel protein 2, UniProt O15247)
2. TPRN (Taperin, UniProt Q4KMQ1)
3. OGFOD1 (Prolyl 3-hydroxylase OGFOD1, UniProt Q8N543)
4. CLIC5 (Chloride intracellular channel protein 5, UniProt Q9NZA1)

hu.MAP: huMAP3_02331.1
Evidence: machine learning method evidence used in automatic assertion (ECO:0008004)